Gut microbiome atlas model msp_1463: Phenylalanine metabolism
Organism: unclassified Succinivibrionaceae (metagenomic species pangenome msp_1463)
5 reactions.
The model file names no subsystems; reactions are grouped by the subsystem or pathway that their identifiers have in BiGG, VMH, KEGG or MetaCyc, so a group may be only a fragment of its pathway.

- 2-Oxoglutarate + L-Phenylalanine <=> L-Glutamate + Phenylpyruvate in the cytosol. L-Phenylalanine:2-oxoglutarate aminotransferase (EC 2.6.1.1, 2.6.1.1, 2.6.1.9, 2.6.1.5, 2.6.1.57, 2.6.1.58, 2.6.1.9), no gene assigned.
- O2 + Phenylpyruvate => CO2 + 2-Hydroxyphenylacetate in the cytosol. Phenylpyruvate:oxygen oxidoreductase (hydroxylating,decarboxylating) (EC 1.13.11.27), no gene assigned.
- enol-Phenylpyruvate => Phenylpyruvate in the cytosol. Phenylpyruvate keto-enol-isomerase (EC 5.3.2.1), no gene assigned.
- H2O + Hippurate <=> Glycine + Benzoate in the cytosol. N-Benzoylglycine amidohydrolase (EC 3.5.1.32), no gene assigned.
- NADH + H+ + 3-Oxoadipyl-CoA => NAD + (3S)-3-Hydroxyadipyl-CoA in the cytosol. (S)-3-hydroxyacyl-CoA:NAD+ oxidoreductase (EC 1.1.1.35), no gene assigned.